Tetrahydrofolate biosynthesis in Enterovibrio norvegicus FF-454

Class: Cofactor biosynthesis. Proteins placed by automatic annotation (unreviewed entries).

Sub-pathway: 2-amino-4-hydroxy-6-hydroxymethyl-7,8-dihydropteridine diphosphate from 7,8-dihydroneopterin triphosphate
Step 3 of 4: dihydroneopterin aldolase (EC 4.1.2.25); 7,8-dihydroneopterin epimerase (EC 5.1.99.8). Genes: A1OK_10770 (A0A1E5C4K6)
  7,8-dihydroneopterin = 6-hydroxymethyl-7,8-dihydropterin + glycolaldehyde [RHEA:10540]
  7,8-dihydroneopterin = 7,8-dihydromonapterin [RHEA:45328]

Sub-pathway: 7,8-dihydrofolate from 2-amino-4-hydroxy-6-hydroxymethyl-7,8-dihydropteridine diphosphate and 4-aminobenzoate
Step 1 of 2: dihydropteroate synthase (EC 2.5.1.15). Genes: A1OK_05240 (A0A1E5BWC3)
  (7,8-dihydropterin-6-yl)methyl diphosphate + 4-aminobenzoate = 7,8-dihydropteroate + diphosphate [RHEA:19949]
Step 2 of 2: tetrahydrofolate synthase (EC 6.3.2.17); dihydrofolate synthase (EC 6.3.2.12). Genes: A1OK_21985 (A0A1E5C6G2)
  (6S)-5,6,7,8-tetrahydrofolyl-(gamma-L-Glu)(n) + L-glutamate + ATP = (6S)-5,6,7,8-tetrahydrofolyl-(gamma-L-Glu)(n+1) + ADP + phosphate + H(+) [RHEA:10580]
  7,8-dihydropteroate + L-glutamate + ATP = 7,8-dihydrofolate + ADP + phosphate + H(+) [RHEA:23584]
  10-formyltetrahydrofolyl-(gamma-L-Glu)(n) + L-glutamate + ATP = 10-formyltetrahydrofolyl-(gamma-L-Glu)(n+1) + ADP + phosphate + H(+) [RHEA:51904]
  (6R)-5,10-methylenetetrahydrofolyl-(gamma-L-Glu)(n) + L-glutamate + ATP = (6R)-5,10-methylenetetrahydrofolyl-(gamma-L-Glu)(n+1) + ADP + phosphate + H(+) [RHEA:51912]

Sub-pathway: 5,6,7,8-tetrahydrofolate from 7,8-dihydrofolate
Step 1 of 1: dihydrofolate reductase (EC 1.5.1.3). Genes: A1OK_11045 (A0A1E5C4Q7)
  (6S)-5,6,7,8-tetrahydrofolate + NADP(+) = 7,8-dihydrofolate + NADPH + H(+) [RHEA:15009]

Not placed at a step:
Other members. Genes: A1OK_04380 (A0A1E5BXB1), A1OK_10765 (A0A1E5C4M2)
